Medtr8g005960 targets
Medicago truncatula, PlantRegMap

Method: promoter motif matches that lie in conserved elements or pass the FunTFBS conservation filter

Targets with a functional binding site (FunTFBS) (7):
Medtr1g105980, Medtr2g100490, Medtr2g021255, Medtr4g029200, Medtr3g067680, Medtr4g073520, Medtr6g080200

Targets with a motif in a conserved element (24):
Medtr0082s0060, Medtr1g025760, Medtr1g081330, Medtr1g100623, Medtr1g110760, Medtr2g066700, Medtr2g069760, Medtr2g079770, Medtr3g089065, Medtr3g117720, Medtr3g498835, Medtr4g124910, Medtr5g043820, Medtr5g065843, Medtr6g052280, Medtr6g053940, Medtr6g088140, Medtr7g058760, Medtr7g077950, Medtr7g085380, Medtr7g098280, Medtr7g109800, Medtr7g117600, Medtr8g019370
